Organism: Sorghum bicolor
Source: MapMan bin assignment (PLAZA 5.0)

Genes assigned to this bin (3):
- LOC8083977 (casein kinase II subunit alpha)
- LOC8085835 (casein kinase II subunit alpha-2)
- LOC8081615 (casein kinase II subunit alpha)

MapMan bin: Protein modification > phosphorylation > CMGC protein kinase superfamily > CK-II protein kinase heterodimer > catalytic subunit alpha
Identifier: 18.4.3.9.1
Parent bin: Protein modification > phosphorylation > CMGC protein kinase superfamily > CK-II protein kinase heterodimer
